Organism: Shimwellia blattae DSM 4481 NBRC 105725, genome GCF_000262305.1 (Gammaproteobacteria); 10 of 11 orthologous groups of one pathway present.

- Cdd, Cytidine deaminase (COG0295; EC 3.5.4.5): EBL_RS06535 (WP_002439872.1, 294 aa)
  (1) cytidine + H2O + H(+) = uridine + NH4(+). (2) 2'-deoxycytidine + H2O + H(+) = 2'-deoxyuridine + NH4(+)
- SsnA, Cytosine deaminase (COG0402; EC 3.5.4.1): EBL_RS01205 (WP_002444830.1, 427 aa)
  cytosine + H2O + H(+) = uracil + NH4(+)
- Upp, Uracil phosphoribosyltransferase (COG0035; EC 2.4.2.9): EBL_RS05080 (WP_002441301.1, 208 aa)
  UMP + diphosphate = 5-phospho-alpha-D-ribose 1-diphosphate + uracil
- Udk, Uridine kinase (COG0572; EC 2.7.1.48): EBL_RS06935 (WP_002439951.1, 213 aa)
  (1) uridine + ATP = UMP + ADP + H(+). (2) cytidine + ATP = CMP + ADP + H(+)
- DeoA, Thymidine phosphorylase (COG0213; EC 2.4.2.4): EBL_RS16300 (WP_002444034.1, 440 aa)
  thymidine + phosphate = 2-deoxy-alpha-D-ribose 1-phosphate + thymine
- NrdB, Ribonucleotide reductase beta subunit (COG0208; EC 1.17.4.1): EBL_RS04365 (WP_002444391.1, 320 aa), EBL_RS06245 (WP_002439815.1, 376 aa)
  a 2'-deoxyribonucleoside 5'-diphosphate + [thioredoxin]-disulfide + H2O = a ribonucleoside 5'-diphosphate + [thioredoxin]-dithiol
- NrdA, Ribonucleotide reductase alpha subunit (COG0209; EC 1.17.4.1): EBL_RS04370 (WP_002444389.1, 715 aa), EBL_RS06250 (WP_002439816.1, 761 aa)
  a 2'-deoxyribonucleoside 5'-diphosphate + [thioredoxin]-disulfide + H2O = a ribonucleoside 5'-diphosphate + [thioredoxin]-dithiol
- Tdk, Thymidine kinase (COG1435; EC 2.7.1.21): EBL_RS09170 (WP_002441014.1, 205 aa)
  thymidine + ATP = dTMP + ADP + H(+)
- Udp, Uridine phosphorylase (COG2820; EC 2.4.2.3): EBL_RS18205 (WP_002444235.1, 253 aa)
  uridine + phosphate = alpha-D-ribose 1-phosphate + uracil
- URH1, Pyrimidine-specific ribonucleoside hydrolase (COG1957; EC 3.2.2.8): EBL_RS08525 (WP_002443971.1, 311 aa)
  a pyrimidine ribonucleoside + H2O = a pyrimidine nucleobase + D-ribose
Not found in this genome: PyrR (COG2065)

Pathway or system: Pyrimidine salvage.
